Pathway: Base excision repair - Kwoniella shivajii
KEGG pathway ksh03410
Organism: Kwoniella shivajii (Eukaryotes > Fungi > Basidiomycetes > Tremellomycetes)
Genes are placed on KEGG's reference pathway by orthology. The organism may not use every step.
Class: Genetic Information Processing > Replication and repair

Genes
- IL334_004128 (87956259): (RefSeq) uncharacterized protein [K03660; EC 3.2.2.-, 4.2.99.18]
- IL334_002235 (87954366): (RefSeq) uncharacterized protein [K10773; EC 3.2.2.-, 4.2.99.18]
- IL334_004040 (87956171): (RefSeq) uncharacterized protein [K10773; EC 3.2.2.-, 4.2.99.18]
- IL334_007577 (87959707): (RefSeq) uracil-DNA glycosylase [K03648; EC 3.2.2.27]
- IL334_003147 (87955278): (RefSeq) A/G-specific adenine glycosylase [K03575; EC 3.2.2.31]
- IL334_006118 (87958248): (RefSeq) uncharacterized protein [K20813; EC 3.2.2.29]
- IL334_000462 (87952593): (RefSeq) uncharacterized protein [K10771; EC 3.1.11.2]
- IL334_002305 (87954436): (RefSeq) uncharacterized protein [K10771; EC 3.1.11.2]
- IL334_007719 (87959849): (RefSeq) polynucleotide kinase 3'-phosphatase [K08073; EC 3.1.3.32, 2.7.1.78]
- IL334_004743 (87956874): (RefSeq) uncharacterized protein [K10862; EC 3.1.4.-]
- IL334_000181 (87952312): (RefSeq) uncharacterized protein [K02330; EC 2.7.7.7, 4.2.99.-]
- IL334_007079 (87959209): (RefSeq) uncharacterized protein [K03512; EC 2.7.7.7, 4.2.99.-]
- IL334_000978 (87953109): (RefSeq) uncharacterized protein [K10863; EC 3.6.1.70, 3.6.1.71, 3.6.1.72]
- IL334_003829 (87955960): (RefSeq) uncharacterized protein [K02332; EC 2.7.7.7]
- IL334_000787 (87952918): (RefSeq) uncharacterized protein [K02327; EC 2.7.7.7]
- IL334_003859 (87955990): (RefSeq) uncharacterized protein [K02328]
- IL334_002959 (87955090): (RefSeq) uncharacterized protein [K03504]
- IL334_002401 (87954532): (RefSeq) uncharacterized protein [K03505]
- IL334_000655 (87952786): (RefSeq) DNA polymerase epsilon catalytic subunit [K02324; EC 2.7.7.7]
- IL334_005876 (87958006): (RefSeq) DNA polymerase epsilon subunit [K02325; EC 2.7.7.7]
- IL334_001297 (87953428): (RefSeq) uncharacterized protein [K02326; EC 2.7.7.7]
- IL334_007022 (87959152): (RefSeq) uncharacterized protein [K03506; EC 2.7.7.7]
- IL334_007889 (87960019): (RefSeq) proliferating cell nuclear antigen (pcna) [K04802]
- IL334_000651 (87952782): (RefSeq) uncharacterized protein [K10754]
